A KEGG organism pathway
Organism: Linepithema humile (Argentine ant) (Eukaryotes > Animals > Insects > Hymenoptera)
Projected from a reference pathway through KEGG orthologs, so not all of it need apply to this organism.

## Interactions and regulation (reference wiring, genes placed by orthology)
- 105671414 [ANO4] changes state to Phosphatidylserine.
- 105672280 [XKR4_6_7] changes state to Phosphatidylserine.
- ATP8A binds CDC50.
- ATP8A changes state to Phosphatidylserine.
- Prostaglandin E2 activates 105667784 [PTGER4].
- drpr binds 105671224 [GULP1].
- 105671224 [GULP1] activates Rac1/Mtl/RhoL.
- hop phosphorylates rl.
- Dsor1 phosphorylates rl.
- rl indirectly induces expression of SERCA.
- SERCA indirectly inhibits CaMKII.
- CaMKII phosphorylates 105672601 [P38].
- 105672601 [P38] phosphorylates MAPk-Ak2.
- Crk activates mbc by binding.
- mbc activates Rac1/Mtl/RhoL.
- Ced-12 binds mbc.
- Rab5 binds Vps8 group (Vps8, Vps11, Vps16A, dor, car).
- Mkp3 inhibits rl.
- NAD+ activates Sirt1.
- Vps11 group (Vps11, Vps16A, dor, car, Vps39, lt) binds Rab7.

## Genes
- 105671932: caspase-1 [K04397; EC 3.4.22.60]
- 105674282: caspase-1-like isoform X1 [K04397; EC 3.4.22.60]
- 105675143: caspase-1-like isoform X1 [K04397; EC 3.4.22.60]
- Sk2 (105675851): sphingosine kinase 1 [K04718; EC 2.7.1.91]
- Tace (105669279): ADAM 17-like protease [K06059; EC 3.4.24.86]
- Kul (105671140): disintegrin and metalloproteinase domain-containing protein 10 [K06704; EC 3.4.24.81]
- kuz (105675974): disintegrin and metalloproteinase domain-containing protein 10 isoform X1 [K06704; EC 3.4.24.81]
- sima (105677168): uncharacterized protein sima isoform X1 [K08268]
- tgo (105670481): aryl hydrocarbon receptor nuclear translocator homolog [K09097]
- hop (105677920): tyrosine-protein kinase JAK2 [K04447; EC 2.7.10.2]
- rl (105679971): mitogen-activated protein kinase 1 [K04371; EC 2.7.11.24]
- Dsor1 (105668080): dual specificity mitogen-activated protein kinase kinase dSOR1 [K04368; EC 2.7.12.2]
- 105667784: prostaglandin E2 receptor EP2 subtype isoform X1 [K04261]
- SERCA (105675123): calcium-transporting ATPase sarcoplasmic/endoplasmic reticulum type isoform X1 [K05853; EC 7.2.2.10]
- CaMKII (105669204): calcium/calmodulin-dependent protein kinase type II alpha chain isoform X5 [K04515; EC 2.7.11.17]
- 105672601: mitogen-activated protein kinase p38b isoform X1 [K04441; EC 2.7.11.24]
- MAPk-Ak2 (105670887): MAP kinase-activated protein kinase 2 [K04443; EC 2.7.11.1]
- Mkp3 (105675176): dual specificity protein phosphatase Mpk3 [K04459; EC 3.1.3.16, 3.1.3.48]
- 105671414: anoctamin-4 isoform X1 [K19499]
- 105672280: XK-related protein 6 [K26811]
- ATP8A (105669563): probable phospholipid-transporting ATPase IA isoform X3 [K14802; EC 7.6.2.1]
- CDC50 (105678198): cell cycle control protein 50A isoform X1 [K26935]
- Fak (105669182): uncharacterized protein Fak isoform X1 [K05725; EC 2.7.10.2]
- Crk (105671279): adapter molecule Crk [K04438]
- Ced-12 (105677700): engulfment and cell motility protein 1 [K12366]
- mbc (105676513): dedicator of cytokinesis protein 1 isoform X2 [K13708]
- Rac1 (105671909): ras-related protein Rac1 [K04392]
- Mtl (105677550): ras-related C3 botulinum toxin substrate 1 isoform X1 [K04392]
- RhoL (105679886): ras-like GTP-binding protein RhoL isoform X1 [K04392]
- Calr (105679760): calreticulin [K08057]
- drpr (105679835): protein draper-like isoform X1 [K24068]
- 105671224: PTB domain-containing engulfment adapter protein 1 [K23285]
- Rab5 (105675756): ras-related protein Rab-5C [K07888]
- Vps8 (105669815): vacuolar protein sorting-associated protein 8 homolog [K20178]
- Vps11 (105674078): vacuolar protein sorting-associated protein 11 homolog [K20179]
- Vps16A (105677781): vacuolar protein sorting-associated protein 16 homolog [K20180]
- dor (105670588): vacuolar protein sorting-associated protein 18 homolog isoform X2 [K20181]
- car (105679255): vacuolar protein sorting-associated protein 33A [K20182]
- Rab14 (105674516): ras-related protein Rab-14 [K07881]
- Vps39 (105673039): vam6/Vps39-like protein [K20183]
- lt (105679327): vacuolar protein sorting-associated protein 41 homolog isoform X2 [K20184]
- Rab7 (105671556): ras-related protein rab7 [K07897; EC 3.6.5.2]
- arg (105671201): arginase, hepatic isoform X1 [K01476; EC 3.5.3.1]
- 105669972: ornithine decarboxylase 1-like [K01581; EC 4.1.1.17]
- 105673605: ornithine decarboxylase 1 [K01581; EC 4.1.1.17]
- 105676685: ornithine decarboxylase 1-like isoform X1 [K01581; EC 4.1.1.17]
- 105676686: ornithine decarboxylase 2-like isoform X1 [K01581; EC 4.1.1.17]
- whd (105679790): carnitine O-palmitoyltransferase 1, liver isoform isoform X1 [K08765; EC 2.3.1.21]
- RFeSP (105669991): cytochrome b-c1 complex subunit Rieske, mitochondrial isoform X1 [K00411; EC 7.1.1.8]
- 105679393: cytochrome b-c1 complex subunit Rieske, mitochondrial-like [K00411; EC 7.1.1.8]
- Sirt1 (105677681): NAD-dependent protein deacetylase sirtuin-1 isoform X1 [K11411; EC 2.3.1.286]
- 105667306: lipase 3-like [K01052; EC 3.1.1.13]
- 105667315: lipase 3-like [K01052; EC 3.1.1.13]
- 105669557: lipase 3-like isoform X1 [K01052; EC 3.1.1.13]
- 105674074: lipase 3-like isoform X1 [K01052; EC 3.1.1.13]
- 105677375: lipase 3-like isoform X1 [K01052; EC 3.1.1.13]
- 105677376: lipase 3-like [K01052; EC 3.1.1.13]
- 105677391: gastric triacylglycerol lipase-like [K01052; EC 3.1.1.13]
- 105677392: lipase 1-like isoform X1 [K01052; EC 3.1.1.13]
- 105677394: lipase 3 [K01052; EC 3.1.1.13]
- 105677395: lipase 3-like [K01052; EC 3.1.1.13]
- 105677396: lipase 3-like [K01052; EC 3.1.1.13]
- 105677410: lipase 1-like [K01052; EC 3.1.1.13]
- 105680149: lipase 3-like [K01052; EC 3.1.1.13]
- 136997743: lipase 3-like isoform X1 [K01052; EC 3.1.1.13]
- 136998229: lipase 3-like [K01052; EC 3.1.1.13]
- 105676194: lysosomal phospholipase A and acyltransferase-like [K06129; EC 3.1.1.5]
- Glut1 (105669680): solute carrier family 2, facilitated glucose transporter member 1 isoform X3 [K07299]
- 105672768: solute carrier family 2, facilitated glucose transporter member 1 isoform X1 [K07299]
- 105677799: tyrosine-protein phosphatase non-receptor type 11 isoform X1 [K07293; EC 3.1.3.48]

Name of this pathway: Efferocytosis - Linepithema humile (Argentine ant)
KEGG pathway lhu04148
Class: Cellular Processes > Transport and catabolism
